AGORA2 Paeniclostridium sordellii UMC1: Biotin metabolism
Organism: Paeniclostridium sordellii UMC1
5 reactions and 7 genes.
Reactions are grouped by the subsystem they have in other AGORA2 strains.

reaction | equation | compartment | EC | gene rule | PMID
AOXSr: 8-amino-7-oxononanoate synthase | L-alanine + proton + Pimeloyl-CoA <=> 8-Amino-7-oxononanoate + Carbon dioxide + Coenzyme A | cytoplasm | 2.3.1.47 | Paeniclostridium_sordellii_UMC1__.RAST.CDS.58 | -
AMAOTr: adenosylmethionine-8-amino-7-oxononanoate transaminase | 8-Amino-7-oxononanoate + S-Adenosyl-L-methionine <=> S-Adenosyl-4-methylthio-2-oxobutanoate + 7,8-Diaminononanoate | cytoplasm | 2.6.1.62 | Paeniclostridium_sordellii_UMC1__.RAST.CDS.496 | -
DBTS: dethiobiotin synthase | ATP + Carbon dioxide + 7,8-Diaminononanoate => ADP + Dethiobiotin + 3 proton + hydrogenphosphate | cytoplasm | 6.3.3.3 | Paeniclostridium_sordellii_UMC1__.RAST.CDS.497 | -
BTS4: Biotin synthase | S-Adenosyl-L-methionine + Dethiobiotin + Sulfur => Biotin + 5-Deoxyadenosine + proton + L-methionine | cytoplasm | 2.8.1.6 | Paeniclostridium_sordellii_UMC1__.RAST.CDS.498 | -
BTNCLi: biotin-carboxyl-carrier-protein:carbon-dioxide ligase (ADP-forming) | Holocarboxylase (biotin covalent bound to Lys residue of apoC) + ATP + Bicarbonate => ADP + Carboxybiotin-carboxyl-carrier protein + proton + hydrogenphosphate | cytoplasm | - | Paeniclostridium_sordellii_UMC1__.RAST.CDS.209 and Paeniclostridium_sordellii_UMC1__.RAST.CDS.1640 and unknown gene and Paeniclostridium_sordellii_UMC1__.RAST.CDS.1639 | -